Pathway: Cationic antimicrobial peptide (CAMP) resistance - Mycobacterium kubicae
KEGG pathway mku01503
Organism: Mycobacterium kubicae (Prokaryotes > Bacteria > Actinomycetota > Mycobacterium)
Genes are placed on KEGG's reference pathway by orthology. The organism may not use every step.
Class: Human Diseases > Drug resistance: antimicrobial

Genes
  I2456_16185: Rv3717 family N-acetylmuramoyl-L-alanine amidase [K01448; EC 3.5.1.28]
  I2456_26635: Rv3717 family N-acetylmuramoyl-L-alanine amidase [K01448; EC 3.5.1.28]
  I2456_27935: peptidoglycan-binding protein [K01448; EC 3.5.1.28]
  I2456_19875: trypsin-like peptidase domain-containing protein [K04771; EC 3.4.21.107]
  I2456_00090: peptidylprolyl isomerase [K03767; EC 5.2.1.8]
